Protein lipoylation via endogenous pathway in Pseudoclavibacter helvolus

Class: Protein modification. Proteins placed by automatic annotation (unreviewed entries).

Sub-pathway: protein N(6)-(lipoyl)lysine from octanoyl-[acyl-carrier-protein]
Step 1 of 2: lipoyl(octanoyl) transferase (EC 2.3.1.181). Genes: lipB (FHX72_001236, A0A7W4YE38)
  octanoyl-[ACP] + L-lysyl-[protein] = N(6)-octanoyl-L-lysyl-[protein] + holo-[ACP] + H(+) [RHEA:17665]
Step 2 of 2: lipoyl synthase (EC 2.8.1.8). Genes: lipA (FHX72_001235, A0A7W4YF31)
  [[Fe-S] cluster scaffold protein carrying a second [4Fe-4S](2+) cluster] + N(6)-octanoyl-L-lysyl-[protein] + 2 oxidized [2Fe-2S]-[ferredoxin] + 2 S-adenosyl-L-methionine + 4 H(+) = [[Fe-S] cluster scaffold protein] + N(6)-[(R)-dihydrolipoyl]-L-lysyl-[protein] + 4 Fe(3+) + 2 hydrogen sulfide + 2 5'-deoxyadenosine + 2 L-methionine + 2 reduced [2Fe-2S]-[ferredoxin] [RHEA:16585]
